# Protein biosynthesis > ribosome biogenesis > small ribosomal subunit (SSU) > SSU processome > pre-40S ribosomal subunit nuclear export > export factor (Dim2)

Organism: Davidia involucrata
Source: MapMan bin assignment (PLAZA 5.0)

Genes assigned to this bin (2):
- Dinv41799
- Dinv40893

Identifier: 17.1.3.2.2.2
Parent bin: Protein biosynthesis > ribosome biogenesis > small ribosomal subunit (SSU) > SSU processome > pre-40S ribosomal subunit nuclear export
